L-aspartate degradation I

Organism: Arabidopsis halleri
Source: AhalleriCyc enzyme list, placed on PMN pathways by enzyme name (computationally predicted pathway/genome database)

Reaction steps:
1. L-aspartate + 2-oxoglutarate <=> oxaloacetate + L-glutamate (EC 2.6.1.1; ASPAMINOTRANS-RXN)
   enzyme: aspartate transaminase, encoded by Ah6G21560, Ah7G07630, Ah4G01870, Ah1G13960, Ah4G16130, Ah4G20120, Ah8G08410, Ah8G15760, Ah2G02680, Ah2G02910, Ah6G12630

Genes (11): Ah6G21560, Ah7G07630, Ah4G01870, Ah1G13960, Ah4G16130, Ah4G20120, Ah8G08410, Ah8G15760, Ah2G02680, Ah2G02910, Ah6G12630

Identifier: ASPARTATE-DEG1-PWY
Pathway class: L-aspartate Degradation
Evidence in the reference record: computational

Summary (from the reference record of this pathway):
In prokaryotes and eukaryotes the four-carbon amino acid aspartate is converted to the corresponding keto acid oxaloacetate by transamination using α-ketoglutarate as acceptor of the amino group. This reversible reaction also biosynthesizes aspartate (see pathway L-aspartate biosynthesis). Oxaloacetate is a tricarboxylic acid (TCA) cycle intermediate, as shown in the pathway link. Oxaloacetate can also be converted by phosphoenolpyruvate carboxykinase to phosphoenolpyruvate for use in gluconeogenesis (see pathway gluconeogenesis I). Aspartate is therefore a link between amino acid and carbohydrate metabolism. In addition, aspartate is a precursor for the biosynthesis of many other compounds including lysine, threonine, methionine and NAD+ (see aspartate superpathway and L-aspartate biosynthesis).

There are also several other routes for aspartate degradation. In mammals and most land vertebrates, aspartate can be degraded by entering the urea cycle at the point of citrulline, and is ultimately converted to fumarate (see pathway urea cycle). In another eukaryotic route, aspartate is degraded to malate as part of the reversible malate-aspartate shuttle found in liver, heart and kidney. This is one of several shuttle mechanisms used to transfer electrons from cytosolic NADH produced by glycolysis into the mitochondrion, because NADH itself cannot cross the inner mitochondrial membrane (see pathway L-aspartate degradation II). In prokaryotes, aspartate can be degraded to fumarate by aspartate ammonia-lyase (see pathway L-glutamate degradation II). [Voet04] [Gottschalk86] [Salway04a]
